Glycolysis / Gluconeogenesis in Acinetobacter nectaris CIP 110549
Subsystem of EMBL GEMs Acinetobacter nectaris CIP 110549, a genome-scale metabolic model of Acinetobacter nectaris CIP 110549. It holds 18 reactions and 20 genes.
The model file names no subsystems; reactions are grouped by the subsystem or pathway that their identifiers have in BiGG, VMH, KEGG or MetaCyc, so a group may be only a fragment of its pathway.

reaction | equation | compartment | EC | gene rule | PMID
Alcohol dehydrogenase (ethanol, NADP) | Ethanol + NADP+ ⇌ Acetaldehyde + H+ + NADPH | cytosol | 1.1.1.1, 1.1.1.184, 1.1.1.2 | WP_023273289.1 or WP_023274022.1 | -
Enolase | D-Glycerate 2-phosphate ⇌ H2O + Phosphoenolpyruvate | cytosol | 4.2.1.11 | WP_023272446.1 | -
Fructose-bisphosphate aldolase | D-Fructose 1,6-bisphosphate ⇌ Dihydroxyacetone phosphate + Glyceraldehyde 3-phosphate | cytosol | 4.1.2.13 | WP_023271930.1 or WP_023273044.1 | -
Triose-phosphate isomerase | Dihydroxyacetone phosphate ⇌ Glyceraldehyde 3-phosphate | cytosol | 5.3.1.1 | WP_023273496.1 | -
Glyceraldehyde-3-phosphate dehydrogenase | Glyceraldehyde 3-phosphate + NAD+ + Phosphate ⇌ 3-Phospho-D-glyceroyl phosphate + H+ + NADH | cytosol | 1.2.1.59 | WP_023271784.1 or WP_023273309.1 | -
Glyceraldehyde-3-phosphate dehydrogenase (NAD(P)+) (phosphorylating) | 3-Phospho-D-glyceroyl phosphate + H+ + NADPH → Glyceraldehyde 3-phosphate + NADP+ + Phosphate | cytosol | 1.2.1.59 | WP_023271784.1 or WP_023273309.1 | -
Phosphoglycerate kinase | 3-Phospho-D-glycerate + ATP ⇌ 3-Phospho-D-glyceroyl phosphate + ADP | cytosol | 2.7.2.3 | WP_023271928.1 or WP_023273496.1 | -
Fructose-bisphosphatase | D-Fructose 1,6-bisphosphate + H2O → D-Fructose 6-phosphate + Phosphate | cytosol | 3.1.3.11 | WP_023273893.1 | -
Glucose-6-phosphate isomerase | D-Glucose 6-phosphate ⇌ D-Fructose 6-phosphate | cytosol | 5.3.1.9 | WP_023274039.1 | -
Glucose-1-phosphatase | D-Glucose 1-phosphate + H2O → D-Glucose + Phosphate | cytosol | 3.1.3.10 | WP_023272181.1 | -
Hexokinase (D-glucose:ATP) | ATP + D-Glucose → ADP + D-Glucose 6-phosphate + H+ | cytosol | 2.7.1.2 | - | -
Glucose-6-phosphate phosphatase | D-Glucose 6-phosphate + H2O → D-Glucose + Phosphate | cytosol | 3.1.3.9 | WP_023273027.1 | -
Glucose-1-phosphatase | D-Glucose 1-phosphate + H2O → D-Glucose + Phosphate | periplasm | 3.1.3.10 | WP_023272181.1 | -
L-lactate dehydrogenase | L-Lactate + NAD+ ⇌ H+ + NADH + Pyruvate | cytosol | 1.1.1.27 | - | -
Pyruvate dehydrogenase | CoA + NAD+ + Pyruvate → Acetyl-CoA + CO2 + NADH | cytosol | 2.3.1.12 | WP_023272502.1 and WP_023273202.1 and WP_023273203.1 | -
Phosphoenolpyruvate synthase | ATP + H2O + Pyruvate → AMP + 2 H+ + Phosphoenolpyruvate + Phosphate | cytosol | 2.7.9.2 | WP_023271769.1 | -
PEPCK re | GTP + Oxaloacetate → CO2 + GDP + Phosphoenolpyruvate | cytosol | 4.1.1.32 | WP_023272398.1 | -
Phosphoglycerate mutase | D-Glycerate 2-phosphate ⇌ 3-Phospho-D-glycerate | cytosol | 5.4.2.12 | WP_023273439.1 or WP_023273566.1 | -